# Nutrient uptake > metal homeostasis > copper

Organism: Hordeum vulgare
Source: MapMan bin assignment (PLAZA 5.0)

Nutrient uptake > metal homeostasis > copper > regulation (8):
Horvu_MOREX_1H01G385700 Horvu_MOREX_2H01G709100 Horvu_MOREX_3H01G085900 Horvu_MOREX_3H01G662200 Horvu_MOREX_3H01G662300 Horvu_MOREX_3H01G662600 Horvu_MOREX_6H01G139200 Horvu_MOREX_7H01G582500

Nutrient uptake > metal homeostasis > copper > uptake transport (6):
- Horvu_MOREX_7H01G603900
- Horvu_MOREX_7H01G479800
- Horvu_MOREX_2H01G260800
- Horvu_MOREX_3H01G453400
- Horvu_MOREX_5H01G355900
- Horvu_MOREX_2H01G441000

Identifier: 25.4.3
Parent bin: Nutrient uptake > metal homeostasis
Child terms with annotated genes: Nutrient uptake > metal homeostasis > copper > regulation (8); Nutrient uptake > metal homeostasis > copper > uptake transport (6)
